A KEGG organism pathway
Organism: Qipengyuania profunda (Prokaryotes > Bacteria > Alphaproteobacteria > Qipengyuania)
Projected from a reference pathway through KEGG orthologs, so not all of it need apply to this organism.
Only part of this genome's gene assignments is listed here.

[Reactions]
- UDP-alpha-D-galactose <=> UDP-glucose. UDP-glucose <=> UDP-alpha-D-galactose (R00291, EC 5.1.3.2). Catalysed by UDP-glucose 4-epimerase: galE (SD421_15720).
- alpha-D-Glucose <=> alpha-D-Glucose 6-phosphate. ATP + alpha-D-Glucose <=> ADP + alpha-D-Glucose 6-phosphate (R01786, EC 2.7.1.2). Catalysed by glucokinase: glk (SD421_14770).
- D-Glucose 1-phosphate <=> UDP-glucose. UTP + D-Glucose 1-phosphate <=> Diphosphate + UDP-glucose (R00289, EC 2.7.7.9). Catalysed by UTP--glucose-1-phosphate uridylyltransferase: SD421_03350.

This pathway is Galactose metabolism - Qipengyuania profunda.
KEGG pathway qpr00052
Class: Metabolism > Carbohydrate metabolism
